MapMan bin: Protein translocation > endoplasmic reticulum > co-translational insertion system > accessory component Sec62
Species: Marchantia polymorpha
Database: MapMan bin assignment (MapMan store resource 538)
Identifier: 23.3.1.4
Parent bin: Protein translocation > endoplasmic reticulum > co-translational insertion system

Genes assigned to this bin (1):
- mapoly0080s0045
